# Solute transport > carrier-mediated transport > APC superfamily > NCS-2 family > purine transporter (AZG)

Organism: Zostera marina
Source: MapMan bin assignment (PLAZA 5.0)

Genes assigned to this bin (1):
- Zosma01g19210

Identifier: 24.2.3.3.1
Parent bin: Solute transport > carrier-mediated transport > APC superfamily > NCS-2 family
